# Nucleotide excision repair - Fructilactobacillus cliffordii
KEGG pathway fcli03420
Organism: Fructilactobacillus cliffordii (Prokaryotes > Bacteria > Bacilli > Fructilactobacillus)
The steps and any description are KEGG's general ones. This genome's genes are matched to them by orthology.
Class: Genetic Information Processing > Replication and repair

Nucleotide excision repair (NER) is a mechanism to recognize and repair bulky DNA damage caused by compounds, environmental carcinogens, and exposure to UV-light. In humans hereditary defects in the NER pathway are linked to at least three diseases: xeroderma pigmentosum (XP), Cockayne syndrome (CS), and trichothiodystrophy (TTD). The repair of damaged DNA involves at least 30 polypeptides within two different sub-pathways of NER known as transcription-coupled repair (TCR-NER) and global genome repair (GGR-NER). TCR refers to the expedited repair of lesions located in the actively transcribed strand of genes by RNA polymerase II (RNAP II). In GGR-NER the first step of damage recognition involves XPC-hHR23B complex together with XPE complex (in prokaryotes, uvrAB complex). The following steps of GGR-NER and TCR-NER are similar.

Genes:
- mfd (M3M38_02980): transcription-repair coupling factor [K03723; EC 5.6.2.4]
- uvrA (M3M38_02510): excinuclease ABC subunit UvrA [K03701]
- M3M38_05065: ATP-binding cassette domain-containing protein [K03701]
- uvrB (M3M38_02515): excinuclease ABC subunit UvrB [K03702]
- uvrC (M3M38_07180): excinuclease ABC subunit UvrC [K03703]
- M3M38_05820: AAA family ATPase [K03657; EC 5.6.2.4]
- pcrA (M3M38_06335): DNA helicase PcrA [K03657; EC 5.6.2.4]
- polA (M3M38_01350): DNA polymerase I [K02335; EC 2.7.7.7]
- ligA (M3M38_06340): NAD-dependent DNA ligase LigA [K01972; EC 6.5.1.2]
- M3M38_05580: PD-(D/E)XK nuclease family protein [K10844; EC 5.6.2.3]
